Pathway: Spliceosome - Cherax quadricarinatus (Australian red claw crayfish)
KEGG pathway cqd03040
Organism: Cherax quadricarinatus (Australian red claw crayfish) (Eukaryotes > Animals > other Arthropods > Crustaceans)
The steps and any description are KEGG's general ones. This genome's genes are matched to them by orthology.
Class: Genetic Information Processing > Transcription

Genes
* 128684592: U1 spliceosomal RNA [K14276]
* 128684593: U1 spliceosomal RNA [K14276]
* 128684769: U1 spliceosomal RNA [K14276]
* 128686504: U1 spliceosomal RNA [K14276]
* 128687078: U1 spliceosomal RNA [K14276]
* 128690984: U1 spliceosomal RNA [K14276]
* 128690985: U1 spliceosomal RNA [K14276]
* 128693099: U1 spliceosomal RNA [K14276]
* 128694052: U1 spliceosomal RNA [K14276]
* 128694364: U1 spliceosomal RNA [K14276]
* 128694954: U1 spliceosomal RNA [K14276]
* 128694963: U1 spliceosomal RNA [K14276]
* 128694964: U1 spliceosomal RNA [K14276]
* 128694965: U1 spliceosomal RNA [K14276]
* 128701923: U1 spliceosomal RNA [K14276]
* 128702596: U1 spliceosomal RNA [K14276]
* 128705094: U1 spliceosomal RNA [K14276]
* 128706219: U1 spliceosomal RNA [K14276]
* 138851432: U1 spliceosomal RNA [K14276]
* 138853457: U1 spliceosomal RNA [K14276]
* 138854835: U1 spliceosomal RNA [K14276]
* 128687079: U2 spliceosomal RNA [K14277]
* 128687721: U2 spliceosomal RNA [K14277]
* 128687734: U2 spliceosomal RNA [K14277]
* 128687735: U2 spliceosomal RNA [K14277]
* 128688083: U2 spliceosomal RNA [K14277]
* 128688746: U2 spliceosomal RNA [K14277]
* 128703301: U2 spliceosomal RNA [K14277]
* 128704943: U2 spliceosomal RNA [K14277]
* 128705396: U2 spliceosomal RNA [K14277]
* 128706068: U2 spliceosomal RNA [K14277]
* 128706069: U2 spliceosomal RNA [K14277]
* 138854836: U2 spliceosomal RNA [K14277]
* 128694955: U4 spliceosomal RNA [K14278]
* 128696908: U4 spliceosomal RNA [K14278]
* 128705892: U4 spliceosomal RNA [K14278]
* 138854010: U4 spliceosomal RNA [K14278]
* 128687751: U5 spliceosomal RNA [K14279]
* 128687752: U5 spliceosomal RNA [K14279]
* 128690951: U5 spliceosomal RNA [K14279]
* 128690956: U5 spliceosomal RNA [K14279]
* 128692805: U5 spliceosomal RNA [K14279]
* 128705705: U5 spliceosomal RNA [K14279]
* 138852590: U5 spliceosomal RNA [K14279]
* 138853892: U5 spliceosomal RNA [K14279]
* 138854355: U5 spliceosomal RNA [K14279]
* 128684786: U6 spliceosomal RNA [K14280]
* 128685140: U6 spliceosomal RNA [K14280]
* 128685141: U6 spliceosomal RNA [K14280]
* 128685535: U6 spliceosomal RNA [K14280]
* 128687080: U6 spliceosomal RNA [K14280]
* 128689196: U6 spliceosomal RNA [K14280]
* 128689197: U6 spliceosomal RNA [K14280]
* 128690347: U6 spliceosomal RNA [K14280]
* 128690970: U6 spliceosomal RNA [K14280]
* 128690972: U6 spliceosomal RNA [K14280]
* 128690978: U6 spliceosomal RNA [K14280]
* 128690982: U6 spliceosomal RNA [K14280]
* 128690986: U6 spliceosomal RNA [K14280]
* 128690987: U6 spliceosomal RNA [K14280]
* 128690991: U6 spliceosomal RNA [K14280]
* 128691474: U6 spliceosomal RNA [K14280]
* 128691475: U6 spliceosomal RNA [K14280]
* 128691967: U6 spliceosomal RNA [K14280]
* 128691968: U6 spliceosomal RNA [K14280]
* 128691970: U6 spliceosomal RNA [K14280]
* 128692180: U6 spliceosomal RNA [K14280]
* 128694365: U6 spliceosomal RNA [K14280]
* 128694959: U6 spliceosomal RNA [K14280]
* 128694960: U6 spliceosomal RNA [K14280]
* 128697112: U6 spliceosomal RNA [K14280]
* 128697113: U6 spliceosomal RNA [K14280]
* 128697323: U6 spliceosomal RNA [K14280]
* 128697594: U6 spliceosomal RNA [K14280]
* 128697935: U6 spliceosomal RNA [K14280]
* 128699241: U6 spliceosomal RNA [K14280]
* 128699244: U6 spliceosomal RNA [K14280]
* 128699534: U6 spliceosomal RNA [K14280]
* 128699535: U6 spliceosomal RNA [K14280]
* 128699611: U6 spliceosomal RNA [K14280]
* 128699617: U6 spliceosomal RNA [K14280]
* 128701924: U6 spliceosomal RNA [K14280]
* 128702820: U6 spliceosomal RNA [K14280]
* 128703365: U6 spliceosomal RNA [K14280]
* 128704315: U6 spliceosomal RNA [K14280]
* 128704488: U6 spliceosomal RNA [K14280]
* 128704599: U6 spliceosomal RNA [K14280]
* 128704600: U6 spliceosomal RNA [K14280]
* 128704718: U6 spliceosomal RNA [K14280]
* 128705037: U6 spliceosomal RNA [K14280]
* 128705046: U6 spliceosomal RNA [K14280]
* 128705497: U6 spliceosomal RNA [K14280]
* 128705639: U6 spliceosomal RNA [K14280]
* 128705742: U6 spliceosomal RNA [K14280]
* 128706002: U6 spliceosomal RNA [K14280]
* 128706029: U6 spliceosomal RNA [K14280]
* 128706131: U6 spliceosomal RNA [K14280]
* 128706283: U6 spliceosomal RNA [K14280]
* 128706334: U6 spliceosomal RNA [K14280]
* 128706426: U6 spliceosomal RNA [K14280]
* 138851148: U6 spliceosomal RNA [K14280]
* 138852490: U6 spliceosomal RNA [K14280]
* 128699639: splicing factor 1 isoform X1 [K13095]
* U2af38 (128686779): splicing factor U2AF 26 kDa subunit isoform X1 [K12836]
* 128700980: splicing factor U2af 38 kDa subunit [K12836]
* 128703892: splicing factor U2af 38 kDa subunit [K12836]
* 128696262: splicing factor U2AF 50 kDa subunit isoform X2 [K12837]
* 128696265: splicing factor U2AF 50 kDa subunit isoform X1 [K12837]
* Prp5 (128706325): probable ATP-dependent RNA helicase DDX46 isoform X1 [K12811; EC 5.6.2.7]
* Hel25E (128688671): ATP-dependent RNA helicase WM6 isoform X1 [K12812; EC 5.6.2.7]
* 128698037: probable ATP-dependent RNA helicase DDX23 [K12858; EC 5.6.2.7]
* Brr2 (128693980): U5 small nuclear ribonucleoprotein 200 kDa helicase [K12854; EC 5.6.2.6]
* 128697169: 116 kDa U5 small nuclear ribonucleoprotein component [K12852]
* l(2)37Cb (128686851): pre-mRNA-splicing factor ATP-dependent RNA helicase DHX16 [K12813; EC 5.6.2.6]
* 128684429: G-patch domain and KOW motifs-containing protein [K13101]
* Cwc25 (128703606): pre-mRNA-splicing factor CWC25 homolog [K28450]
* 128686140: splicing factor YJU2 [K28527]
* 128698322: pre-mRNA-processing factor 17 [K12816]
* Prp18 (128695633): pre-mRNA-splicing factor 18 [K12817]
* Slu7 (128695556): pre-mRNA-splicing factor SLU7 [K12819]
* pea (128695766): ATP-dependent RNA helicase DHX8 isoform X1 [K12818; EC 5.6.2.6]
* Dhx15 (128696803): putative pre-mRNA-splicing factor ATP-dependent RNA helicase PRP1 [K12820; EC 5.6.2.6]
* SmB (128702498): small nuclear ribonucleoprotein-associated protein B [K11086]
* SmD1 (128688874): probable small nuclear ribonucleoprotein Sm D1 [K11087]
* SmD2 (128692585): small nuclear ribonucleoprotein Sm D2 [K11096]
* SmE (128695759): probable small nuclear ribonucleoprotein E [K11097]
* SmF (128694581): small nuclear ribonucleoprotein F [K11098]
* SNRPG (128689362): probable small nuclear ribonucleoprotein G [K11099]
* snRNP-U1-70K (128703634): U1 small nuclear ribonucleoprotein 70 kDa [K11093]
* snf (128700536): U1 small nuclear ribonucleoprotein A [K11091]
* snRNP-U1-C (128686881): U1 small nuclear ribonucleoprotein C isoform X1 [K11095]
* Prp40 (128693256): pre-mRNA-processing factor 40 homolog A isoform X1 [K12821]
* 128700052: RNA-binding protein 25 isoform X1 [K12822]
* Rm62 (128695802): probable ATP-dependent RNA helicase DDX5 isoform X1 [K12823; EC 5.6.2.7]
* 128702366: transcription elongation regulator 1 isoform X1 [K12824]
* U2A (128703017): U2 small nuclear ribonucleoprotein A' [K11092]
* Sf3a2 (128697521): splicing factor 3A subunit 2 [K12826]
* noi (128701414): splicing factor 3A subunit 3 [K12827]
* Sf3b1 (128694098): splicing factor 3B subunit 1 isoform X1 [K12828]
* Sf3b3 (128702465): splicing factor 3B subunit 3 [K12830]
* Spx (128685761): splicing factor 3B subunit 4 isoform X1 [K12831]
* Sf3b5 (128686636): splicing factor 3B subunit 5 [K12832]
* Sf3b6 (128695416): splicing factor 3B subunit 6 [K12833]
* Phf5a (128701392): PHD finger-like domain-containing protein 5A [K12834]
* 128691568: ATP-dependent RNA helicase DDX42 [K12835; EC 5.6.2.7]
* hfp (128701431): poly(U)-binding-splicing factor PUF60 isoform X1 [K12838]
* 128706529: survival of motor neuron-related-splicing factor 30-like [K12839]
* Spf45 (128684035): splicing factor 45 isoform X1 [K12840]
* scaf6 (128686580): calcium homeostasis endoplasmic reticulum protein [K12841]
* 128687429: U2 snRNP-associated SURP motif-containing protein isoform X1 [K12842]
* 128691123: U6 snRNA-associated Sm-like protein LSm2 [K12621]
* LSm3 (128692915): U6 snRNA-associated Sm-like protein LSm3 [K12622]
* 128695480: U6 snRNA-associated Sm-like protein LSm4 [K12623]
* 128695456: U6 snRNA-associated Sm-like protein LSm5 [K12624]
* LSm7 (128703902): U6 snRNA-associated Sm-like protein LSm7 [K12626]
* 128688689: U6 snRNA-associated Sm-like protein LSm8 isoform X1 [K12627]
* Prp3 (128699705): U4/U6 small nuclear ribonucleoprotein Prp3 [K12843]
* 128691389: U4/U6 small nuclear ribonucleoprotein Prp4 [K12662]
* 128686593: peptidyl-prolyl cis-trans isomerase H isoform X3 [K09567; EC 5.2.1.8]
* Prp31 (128705936): U4/U6 small nuclear ribonucleoprotein Prp31 [K12844]
* Prp6 (128693033): pre-mRNA-processing factor 6 isoform X1 [K12855]
* Prp8 (128690817): pre-mRNA-processing-splicing factor 8 [K12856]
* 128691201: U5 small nuclear ribonucleoprotein 40 kDa protein [K12857]
* Dim1 (128703794): thioredoxin-like protein 4A [K12859]
* Usp39 (128696508): ubiquitin carboxyl-terminal hydrolase 39 [K12847]
* 128701786: U4/U6.U5 tri-snRNP-associated protein 1 [K11984]
* 128694831: zinc finger matrin-type protein 2 [K12848]
* 128691312: octapeptide-repeat protein T2 [K12849]
* 128688206: pre-mRNA-splicing factor 38B isoform X1 [K12850]
* Prp19 (128700814): pre-mRNA-processing factor 19 isoform X1 [K10599; EC 2.3.2.27]
* Cdc5 (128688655): cell division cycle 5-like protein [K12860]
* BCAS2 (128704046): pre-mRNA-splicing factor SPF27 isoform X1 [K12861]
* 128698826: pleiotropic regulator 1 [K12862]
* Tango4 (138850909): pleiotropic regulator 1 isoform X1 [K12862]
* c12.1 (128697368): protein CWC15 homolog [K12863]
* 128686415: heat shock 70 kDa protein cognate 4 [K03283]
* 128692128: heat shock cognate 71 kDa protein [K03283]
* 128694305: heat shock 70 kDa protein cognate 4 [K03283]
* 128694306: heat shock cognate 71 kDa protein-like [K03283]
* 128695030: heat shock 70 kDa protein [K03283]
* 128696169: heat shock 70 kDa protein cognate 4-like [K03283]
* 128696170: heat shock 70 kDa protein cognate 4 [K03283]
* 128702169: heat shock 70 kDa protein-like [K03283]
* 128705474: heat shock 70 kDa protein-like [K03283]
* 138851533: heat shock 70 kDa protein cognate 4 [K03283]
* PQBP1 (128700192): polyglutamine-binding protein 1 [K12865]
* 128700701: WW domain-binding protein 11 [K12866]
* Bx42 (128692302): puff-specific protein Bx42 isoform X1 [K06063]
* fand (128695269): pre-mRNA-splicing factor syf1 homolog [K12867]
* 128688989: pre-mRNA-splicing factor syf2 isoform X1 [K12868]
* crn (128694415): protein crooked neck [K12869]
* 138851783: protein crooked neck-like [K12869]
* 128702228: pre-mRNA-splicing factor ISY1 homolog [K12870]
* Cypl (128684843): peptidyl-prolyl cis-trans isomerase-like 1 isoform X1 [K12733; EC 5.2.1.8]
* cyp33 (128685787): peptidyl-prolyl cis-trans isomerase E isoform X1 [K09564; EC 5.2.1.8]
* 128691726: coiled-coil domain-containing protein 12 [K12871]
* 128693232: pre-mRNA-splicing factor RBM22 isoform X1 [K12872]
* l(1)10Bb (128703409): protein BUD31 homolog [K12873]
* 128698207: RNA helicase aquarius [K12874]
* 128686762: BUD13 homolog isoform X1 [K13106]
* 128704898: RNA-binding motif protein, X-linked 2 [K13107]
* 128702225: uncharacterized protein [K13108]
* 128703934: eukaryotic initiation factor 4A-III [K13025; EC 5.6.2.7]
* tsu (128690062): RNA-binding protein 8A isoform X1 [K12876]
* Hpr1 (128698914): THO complex subunit 1 isoform X1 [K12878]
* tho2 (128700380): THO complex subunit 2 isoform X1 [K12879]
* tex (128697219): THO complex subunit 3 isoform X1 [K12880]
* Ref1 (128704347): THO complex subunit 4 [K12881]
* thoc5 (128686034): THO complex subunit 5 homolog B isoform X1 [K13174]
* thoc6 (128688750): THO complex subunit 6 homolog [K13175]
* thoc7 (128691117): THO complex subunit 7 homolog [K13176]
* Cbp80 (128706580): nuclear cap-binding protein subunit 1 isoform X1 [K12882]
* Cbp20 (128686887): nuclear cap-binding protein subunit 2 [K12883]
* 128694187: heterogeneous nuclear ribonucleoprotein A1, A2/B1 homolog isoform X1 [K12741]
* HnRNP-K (128695089): heterogeneous nuclear ribonucleoprotein K isoform X1 [K12886]
* SF2 (128690541): serine/arginine-rich splicing factor 1B [K12890]
* 128702461: serine/arginine-rich splicing factor 2 isoform X1 [K12891]
* 128691890: serine/arginine-rich splicing factor 5 isoform X1 [K12893]
* 128699302: serine/arginine-rich splicing factor 5 isoform X3 [K12893]
* 128699303: serine-arginine protein 55 isoform X1 [K12893]
* 128685770: serine/arginine-rich splicing factor 7 [K12896]
* 128700122: zinc finger Ran-binding domain-containing protein 2 isoform X1 [K12896]
* 128702102: RNA-binding protein 1 isoform X1 [K12896]
* 128694193: transformer-2 protein homolog alpha isoform X1 [K12897]
* 128700550: transformer-2 protein homolog alpha isoform X1 [K12897]
